MapMan bin: Cell cycle organisation > cell cycle control > cyclin-dependent regulation > cyclin-dependent protein kinase inhibitor activities > inhibitor (KRP/ICK)
Species: Ceratophyllum demersum
Database: MapMan bin assignment (PLAZA 5.0)
Identifier: 13.1.1.3.1
Parent bin: Cell cycle organisation > cell cycle control > cyclin-dependent regulation > cyclin-dependent protein kinase inhibitor activities

Genes assigned to this bin (10):
CDE01G0727, CDE02G0861, CDE02G1424, CDE02G3557, CDE02G4487, CDE03G0420, CDE05G3224, CDE06G0045, CDE08G0445, CDE09G0883
